One subsystem of Gut microbiome atlas model msp_1085, a genome-scale metabolic model of unclassified Oscillibacter (metagenomic species pangenome msp_1085): 4 reactions.
The model file names no subsystems; reactions are grouped by the subsystem or pathway that their identifiers have in BiGG, VMH, KEGG or MetaCyc, so a group may be only a fragment of its pathway.

- H2O + 4-Nitrophenyl phosphate => Phosphate + H+ + PNP in the cytosol. 4-Nitrophenyl phosphate phosphohydrolase (EC 3.1.3.1, 3.1.3.2, 3.1.3.41), no gene assigned.
- NADPH + H+ + Chinone => NADP + Quinol in the cytosol. NADPH:p-benzoquinone oxidoreductase (EC 1.6.5.6, 1.6.5.2), no gene assigned.
- H2O + Benzamide => NH3 + Benzoate in the cytosol. Acylamide aminohydrolase (EC 3.5.1.4), no gene assigned.
- FMN + (S)-Mandelate => FMNH2 + Benzoylformate in the cytosol. rxn07479 (EC 1.1.2.-), no gene assigned.

Subsystem: Aminobenzoate degradation